Propanoyl-CoA degradation in Shimia gijangensis

Class: Metabolic intermediate metabolism. Proteins placed by automatic annotation (unreviewed entries).

Sub-pathway: succinyl-CoA from propanoyl-CoA
Step 1 of 3: propionyl-CoA carboxylase (EC 6.4.1.3). Genes: SAMN05444000_11710 (A0A1M6NYN4)
  propanoyl-CoA + hydrogencarbonate + ATP = (S)-methylmalonyl-CoA + ADP + phosphate + H(+) [RHEA:23720]
